Glycerol degradation I

Organism: Trifolium pratense
Source: Plant Reactome R-TPR-1119321; GO: glycerol catabolic process (GO:0019563)

Inferred computationally, by protein orthology, from the curated rice pathway; names of forms and residue numbers follow that pathway's proteins.

Parent pathway: Carbohydrate metabolism

Steps in order:

1. Glycerol kinase
Equation: ATP + Glycerol => ADP + G3P
Takes place in: cytosol
Enzyme or catalyst: Homologues of FGGY family of carbohydrate kinases (LOC_OS04G55410), glycerol kinase activity (EC 2.7.1.30)
Where:
  G3P = sn-glycerol 3-phosphate(2-)
  Homologues of FGGY family of carbohydrate kinases (LOC_OS04G55410) = any of Tp57577_TGAC_v2_gene38649, Tp57577_TGAC_v2_gene12167, Tp57577_TGAC_v2_gene38684
Next: step 2

2. Glycerol-3-phosphate dehydrogenase
Equation: G3P + ubiquinone => DHAP + ubiquinol
Takes place in: cytosol
Enzyme or catalyst: Homologues of glycerol-3-phosphate dehydrogenase (LOC_Os04g14790), glycerol-3-phosphate dehydrogenase (quinone) activity (EC 1.1.5.3)
Where:
  ubiquinone = ubiquinones
  DHAP = glycerone phosphate(2-)
  Homologues of glycerol-3-phosphate dehydrogenase (LOC_Os04g14790) = any of LOC123921517, Tp57577_TGAC_v2_gene7608

Genes (5): LOC123921517, Tp57577_TGAC_v2_gene12167, Tp57577_TGAC_v2_gene38649, Tp57577_TGAC_v2_gene38684, Tp57577_TGAC_v2_gene7608